DNA damage response > homologous recombination repair (HR) > BRCC regulatory holo-complex > BRCA1-A deubiquitination complex > component ABRAXAS
Lotus japonicus, MapMan bin assignment (MapMan store resource 543)

Identifier: 14.3.1.2.2
Parent bin: DNA damage response > homologous recombination repair (HR) > BRCC regulatory holo-complex > BRCA1-A deubiquitination complex

Genes assigned to this bin (1):
- lotjagi3g1v0199600
